Organism: Arachis duranensis. Proteins placed by automatic annotation (unreviewed entries).

Other members. Genes: LOC107485966 (A0A6P4DAV1)

Pathway: dimethylallyl diphosphate biosynthesis (isoprenoid biosynthesis) in Arachis duranensis.
